# Lipid metabolism > sphingolipid biosynthesis > sphingobase hydroxylase (SBH)

Organism: Eucalyptus grandis
Source: MapMan bin assignment (PLAZA 5.0)

Genes assigned to this bin (2):
- LOC104433626 (sphinganine C4-monooxygenase 1)
- LOC104449566 (very-long-chain aldehyde decarbonylase GL1-9)

Identifier: 5.4.4
Parent bin: Lipid metabolism > sphingolipid biosynthesis
